A KEGG organism pathway
Organism: Proteiniclasticum sp. QWL-01 (Prokaryotes > Bacteria > Clostridia > Proteiniclasticum)
Derived from the reference map by orthology, which does not show that the pathway is active here.
Only part of this genome's gene assignments is listed here.

Reactions:
* Phosphatidate => CDP-diacylglycerol. CTP + Phosphatidate <=> Diphosphate + CDP-diacylglycerol (R01799, EC 2.7.7.41). Catalysed by phosphatidate cytidylyltransferase: P6M73_07515.
* Phosphatidylcholine => Choline phosphate + 1,2-Diacyl-sn-glycerol. Phosphatidylcholine + H2O <=> 1,2-Diacyl-sn-glycerol + Choline phosphate (R01312, EC 3.1.4.3). Catalysed by phospholipase C: P6M73_12055.
* sn-Glycerol 3-phosphate <=> Glycerone phosphate. sn-Glycerol 3-phosphate + NAD+ <=> Glycerone phosphate + NADH + H+ (R00842, EC 1.1.1.94). Catalysed by glycerol-3-phosphate dehydrogenase (NAD(P)+): P6M73_08705.
* sn-Glycerol 3-phosphate <=> Glycerone phosphate. sn-Glycerol 3-phosphate + NADP+ <=> Glycerone phosphate + NADPH + H+ (R00844, EC 1.1.1.94). Catalysed by glycerol-3-phosphate dehydrogenase (NAD(P)+): P6M73_08705.
* Phosphatidylethanolamine => Ethanolamine phosphate + 1,2-Diacyl-sn-glycerol. Phosphatidylethanolamine + H2O <=> 1,2-Diacyl-sn-glycerol + Ethanolamine phosphate (R02052, EC 3.1.4.3). Catalysed by phospholipase C: P6M73_12055.
* CDP-diacylglycerol => Phosphatidylglycerophosphate. CDP-diacylglycerol + sn-Glycerol 3-phosphate <=> CMP + Phosphatidylglycerophosphate (R01801, EC 2.7.8.5). Catalysed by CDP-diacylglycerol---glycerol-3-phosphate 3-phosphatidyltransferase: pgsA (P6M73_07670).
* Phosphatidylglycerol => 1,2-Diacyl-sn-glycerol + 1,2-Diacyl-sn-glycerol. Phosphatidylglycerol + H2O <=> 1,2-Diacyl-sn-glycerol + sn-Glycerol 3-phosphate (R02027, EC 3.1.4.3). Catalysed by phospholipase C: P6M73_12055.
* CDP-diacylglycerol + Phosphatidylglycerol => Cardiolipin. Phosphatidylglycerol + CDP-diacylglycerol <=> Cardiolipin + CMP (R02030, EC 2.7.8.41). Catalysed by cardiolipin synthase (CMP-forming): pgsA (P6M73_00300).
* Phosphatidylglycerol => Cardiolipin. 2 Phosphatidylglycerol <=> Cardiolipin + Glycerol (R07390, EC 2.7.8.-). Catalysed by cardiolipin synthase A/B: cls (P6M73_01675).

Name of this pathway: Glycerophospholipid metabolism - Proteiniclasticum sp. QWL-01
KEGG pathway proq00564
Class: Metabolism > Lipid metabolism

Modules complete in this genome:
* Phosphatidylethanolamine (PE) biosynthesis, PA => PS => PE (M00093)
